A KEGG organism pathway
Organism: Campylobacter sputorum (Prokaryotes > Bacteria > Campylobacterota > Campylobacter)
Derived from the reference map by orthology, which does not show that the pathway is active here.

## Genes
ddlA (CSF_0024): D-alanine--D-alanine ligase [K01921; EC 6.3.2.4]
alr (CSF_1327): alanine racemase [K01775; EC 5.1.1.1]
murF (CSF_0027): D-alanyl-D-alanine-adding enzyme [K01929; EC 6.3.2.10]
mraY (CSF_0927): phospho-N-acetylmuramoyl-pentapeptide transferase [K01000; EC 2.7.8.13]
murG (CSF_0879): N-acetylglucosaminyl transferase [K02563; EC 2.4.1.227]

This pathway is Vancomycin resistance - Campylobacter sputorum.
KEGG pathway cspf01502
Class: Human Diseases > Drug resistance: antimicrobial

Vancomycin (VCM) is a glycopeptide antibiotic agent that inhibits the synthesis of peptidolgycan in the production of bacterial cell walls. It is active in most Gram-positive bacteria and acts by binding to the D-Ala-D-Ala C-terminus of pentapeptide, thus blocking the addition of subunits to the peptidoglycan backbone. The resistance to VCM was first described among enterococci in the late 1980s in Europe. Subsequently, vancomycin-resistant enteococci (VRE) have been observed in many countries. The genes encoding resistance are carried on plasmids that can tranfer themselves from cell to cell and on tranponsons that can jump from plamids to the chromosome. Up to now, at least six resistance operon types are characterized, namely VanA, VanB, VanC, VanD, VanE and VanG. The VanA and VanB operons are detected on plasmids or in the chromosome, whereas the rest are found in the chromosome. In addition, Streptomyces, which is non-pathogenic, non-glycopeptide-producing actinomycete, also shows high-level resistance to VCM. In Streptomyces, novel genes (vanK and vanJ) are characterized with no counterparts found in the resistance clusters of pathogenic bacteria. The expression of vancomycin resistance pathway is induced by the VanS-VanR two component system, and D-Ala-D-Lac or D-Ala-D-Ser dipsipeptides are formed in place of D-Ala-D-Ala dipeptide. Thus, VCM cannot bind to pentadepsipeptide[D-Lac] or pentadepsipeptide[D-Ser]. The D-Ala-D-Lac variation shows high levels of resistance to VCM, especially in VanA type, wheras the D-Ala-D-Ser variation shows low levels of resistance. The modified pepidoglycan can interact with cross-linking enzymes (PBPs), thus cell wall is successfully formed.
